Glycerophospholipid metabolism in Rickettsia peacockii (strain Rustic)
Subsystem of Path2Models BMID000000141691, a genome-scale metabolic model of Rickettsia peacockii (strain Rustic). It holds 8 reactions and 7 genes.
The model assigns no subsystems; reactions are grouped by the KEGG pathway of their KEGG reaction, so a group may be only a fragment of its pathway. Arrows are two-way because the pipeline did not curate directions.

reaction | equation | compartment | EC | gene rule | PMID
CDP-diacylglycerol:L-serine 3-phosphatidyltransferase | H(+) + CMP + 3-sn-phosphatidyl-L-serine ⇌ a CDP-diacylglycerol + L-serine | intracellular | 2.7.8.8 | RPR_01595 | -
CTP:phosphatidate cytidyltransferase | H(+) + diphosphate(3-) + a CDP-diacylglycerol ⇌ H(+) + a 1,2-diacylglycerol-3-phosphate + CTP(3-) | intracellular | 2.7.7.41 | RPR_05570 | -
acyl-CoA:1-acyl-sn-glycerol-3-phosphate 2-O-acyltransferase | a 1,2-diacylglycerol-3-phosphate + CoA ⇌ 1-acyl-sn-glycerol 3-phosphate + acyl-CoA | intracellular | 2.3.1.51 | RPR_04580 | -
CDP-diacylglycerol:sn-glycerol-3-phosphate 3-phosphatidyltransferase | H(+) + CMP + 3-(3-sn-phosphatidyl)-sn-glycerol 1-phosphate ⇌ a CDP-diacylglycerol + sn-glycerol 3-phosphate(2-) | intracellular | 2.7.8.5 | RPR_02440 | -
Phosphatidylglycerophosphate phosphohydrolase | H2O + 3-(3-sn-phosphatidyl)-sn-glycerol 1-phosphate ⇌ sn-glycerol 3-phosphate(2-) + phosphate | intracellular | 3.1.3.27 | RPR_03190 | -
L-1-phosphatidylethanolamine:L-serine phosphatidyltransferase | ethanolamine + 3-sn-phosphatidyl-L-serine ⇌ sn-glycero-3-phosphoethanolamine zwitterion + L-serine | intracellular | 2.7.8.29 | RPR_01600 | -
Phsophatidyl-L-serine carboxy-lyase | H(+) + 3-sn-phosphatidyl-L-serine ⇌ CO(2) + sn-glycero-3-phosphoethanolamine zwitterion | intracellular | 4.1.1.65 | RPR_01600 | -
2-Acyl-sn-glycero-3-phosphoethanolamine O-acyltransferase | 2-acyl-sn-glycero-3-phosphoethanolamine + acyl-[acyl-carrier protein] ⇌ sn-glycero-3-phosphoethanolamine zwitterion + holo-[acyl-carrier protein] | intracellular | 2.3.1.40 | RPR_07235 | -

Genes: RPR_01595, RPR_04580, RPR_03190, RPR_05570, RPR_01600, RPR_07235, RPR_02440